Propanoate metabolism in Tetrapisispora phaffii
Subsystem of ecModel_batch_improved (Yeast-Species-GEMs, ec_Tetrapisispora_phaffii_GEM), a genome-scale metabolic model of Tetrapisispora phaffii. It holds 33 reactions and 25 genes.

1. 4-aminobutyrate transaminase (r_0068), EC 2.6.1.19
   2-oxoglutarate + gamma-aminobutyrate => L-glutamate + succinic semialdehyde  (cytoplasm)
   Genes: G8BZE1_TETPH

2. L-lactaldehyde:NADP+ 1-oxidoreductase (r_0688), EC 1.1.1.-, 1.1.1.21, 1.1.1.265, 1.1.1.283
   H+ + methylglyoxal + NADPH => (S)-lactaldehyde + NADP(+)  (cytoplasm)
   Genes: G8C1E7_TETPH or G8BTQ1_TETPH or G8BYE3_TETPH or G8BUR3_TETPH or G8C1R3_TETPH or G8C1R3_TETPH or Tetrapisispora_phaffii@Seq_3684 or G8C1R3_TETPH

3. acetyl-CoA synthetase (arm) (arm_r_0112)
   acetate + ATP + CoA => pmet_r_0112  (cytoplasm)
   Genes: G8BMU0_TETPH or G8C0X5_TETPH

4. acetyl-CoA synthetase (No1) (r_0112No1)
   pmet_r_0112 + 4.1708e-06 prot_G8BMU0 => acetyl-CoA + AMP + diphosphate  (cytoplasm)
   Genes: G8BMU0_TETPH

5. acetyl-CoA C-acetyltransferase (r_0103), EC 2.3.1.9
   2 acetyl-CoA => acetoacetyl-CoA + CoA  (cytoplasm)
   Genes: G8BRG0_TETPH

6. acetyl-CoA C-acetyltransferase (reversible) (r_0103_REV), EC 2.3.1.9
   acetoacetyl-CoA + CoA => 2 acetyl-CoA  (cytoplasm)
   Genes: G8BRG0_TETPH

7. acetyl-CoA carboxylase, reaction (r_0109), EC 6.3.4.14
   acetyl-CoA + ATP + bicarbonate => ADP + H+ + malonyl-CoA + phosphate  (cytoplasm)
   Genes: (G8BNA6_TETPH and G8BT37_TETPH) or (G8BNA6_TETPH and G8BWH2_TETPH)

8. acetyl-CoA synthetase (No2) (r_0112No2)
   pmet_r_0112 + 4.1708e-06 prot_G8C0X5 => acetyl-CoA + AMP + diphosphate  (cytoplasm)
   Genes: G8C0X5_TETPH

9. acetyl-CoA synthetase (arm) (arm_r_0113)
   acetate + ATP + CoA => pmet_r_0113  (mitochondrion)
   Genes: G8BMU0_TETPH or G8C0X5_TETPH

10. acetyl-CoA synthetase (No1) (r_0113No1)
   4.1708e-06 prot_G8BMU0 [cytoplasm] + pmet_r_0113 [mitochondrion] => acetyl-CoA [mitochondrion] + AMP [mitochondrion] + diphosphate [mitochondrion]
   Genes: G8BMU0_TETPH

11. acetyl-CoA C-acetyltransferase (r_0104), EC 2.3.1.9
   2 acetyl-CoA => acetoacetyl-CoA + CoA  (mitochondrion)
   Genes: G8BRG0_TETPH

12. acetyl-CoA C-acetyltransferase (reversible) (r_0104_REV), EC 2.3.1.9
   acetoacetyl-CoA + CoA => 2 acetyl-CoA  (mitochondrion)
   Genes: G8BRG0_TETPH

13. acetyl-Coa carboxylase (r_0108), EC 6.3.4.14, 6.4.1.2
   acetyl-CoA + ATP + bicarbonate => ADP + H+ + malonyl-CoA + phosphate  (mitochondrion)
   Genes: G8BT37_TETPH or G8BWH2_TETPH

14. acetyl-CoA synthetase (No2) (r_0113No2)
   4.1708e-06 prot_G8C0X5 [cytoplasm] + pmet_r_0113 [mitochondrion] => acetyl-CoA [mitochondrion] + AMP [mitochondrion] + diphosphate [mitochondrion]
   Genes: G8C0X5_TETPH

15. acetyl-CoA synthetase nuclear (arm) (arm_r_0114)
   acetate + ATP + CoA => pmet_r_0114  (nucleus)
   Genes: G8BMU0_TETPH or G8C0X5_TETPH

16. acetyl-CoA synthetase nuclear (No1) (r_0114No1)
   4.1708e-06 prot_G8BMU0 [cytoplasm] + pmet_r_0114 [nucleus] => acetyl-CoA [nucleus] + AMP [nucleus] + diphosphate [nucleus]
   Genes: G8BMU0_TETPH

17. acetyl-CoA synthetase nuclear (No2) (r_0114No2)
   4.1708e-06 prot_G8C0X5 [cytoplasm] + pmet_r_0114 [nucleus] => acetyl-CoA [nucleus] + AMP [nucleus] + diphosphate [nucleus]
   Genes: G8C0X5_TETPH

18. glycine cleavage system (No1) (r_0501No1)
   L-glycine [mitochondrion] + NAD [mitochondrion] + THF [mitochondrion] + 3.0899e-07 prot_G8BS75 [cytoplasm] + 3.0899e-07 prot_G8BWF0 [cytoplasm] + 3.0899e-07 prot_G8C0E8 [cytoplasm] => 5,10-methylenetetrahydrofolate [mitochondrion] + ammonium [mitochondrion] + CO2 [mitochondrion] + NADH [mitochondrion]
   Genes: G8C0E8_TETPH and G8BS75_TETPH and G8BWF0_TETPH

19. pyruvate dehydrogenase (No1) (r_0961No1)
   CoA [mitochondrion] + NAD [mitochondrion] + pyruvate [mitochondrion] + 3.9739e-06 prot_G8BS75 [cytoplasm] + 3.9739e-06 prot_G8BMZ4 [cytoplasm] + 3.9739e-06 prot_G8BNS1 [cytoplasm] + 3.9739e-06 prot_G8BPK6 [cytoplasm] + 3.9739e-06 prot_G8BV44 [cytoplasm] => acetyl-CoA [mitochondrion] + CO2 [mitochondrion] + NADH [mitochondrion]
   Genes: G8BPK6_TETPH and G8BMZ4_TETPH and G8BS75_TETPH and G8BNS1_TETPH and G8BV44_TETPH

20. tetrahydrofolate aminomethyltransferase (No1) (r_1030No1)
   5,10-methenyl-THF [mitochondrion] + H2O [mitochondrion] + 3.0899e-07 prot_G8BS75 [cytoplasm] + 3.0899e-07 prot_G8BWF0 [cytoplasm] + 3.0899e-07 prot_G8C0E8 [cytoplasm] => 5-formyltetrahydrofolic acid [mitochondrion] + H+ [mitochondrion]
   Genes: G8C0E8_TETPH and G8BS75_TETPH and G8BWF0_TETPH

21. aconitase (r_0117), EC 4.2.1.79
   2-methylcitrate => (2S,3R)-3-hydroxybutane-1,2,3-tricarboxylic acid  (mitochondrion)
   Genes: G8C229_TETPH

22. aconitase (reversible) (r_0117_REV), EC 4.2.1.79
   (2S,3R)-3-hydroxybutane-1,2,3-tricarboxylic acid => 2-methylcitrate  (mitochondrion)
   Genes: G8C229_TETPH

23. glycine-cleavage complex (lipoamide) (No1) (r_0504No1)
   H+ [mitochondrion] + L-glycine [mitochondrion] + lipoamide [mitochondrion] + 4.2801e-07 prot_G8BS75 [cytoplasm] + 4.2801e-07 prot_G8BWF0 [cytoplasm] + 4.2801e-07 prot_G8C0E8 [cytoplasm] => CO2 [mitochondrion] + S(8)-aminomethyldihydrolipoamide [mitochondrion]
   Genes: G8C0E8_TETPH and G8BS75_TETPH and G8BWF0_TETPH

24. glycine-cleavage system (lipoamide) (No1) (r_0509No1)
   S(8)-aminomethyldihydrolipoamide [mitochondrion] + THF [mitochondrion] + 3.0899e-07 prot_G8BS75 [cytoplasm] + 3.0899e-07 prot_G8BWF0 [cytoplasm] + 3.0899e-07 prot_G8C0E8 [cytoplasm] => 5,10-methylenetetrahydrofolate [mitochondrion] + ammonium [mitochondrion] + dihydrolipoamide [mitochondrion]
   Genes: G8C0E8_TETPH and G8BS75_TETPH and G8BWF0_TETPH

25. glycine-cleavage complex (lipoamide) (No1) (r_0505No1)
   dihydrolipoamide [mitochondrion] + NAD [mitochondrion] + 3.0899e-07 prot_G8BS75 [cytoplasm] + 3.0899e-07 prot_G8BMV8 [cytoplasm] + 3.0899e-07 prot_G8BV36 [cytoplasm] => H+ [mitochondrion] + lipoamide [mitochondrion] + NADH [mitochondrion]
   Genes: G8BMV8_TETPH and G8BS75_TETPH and G8BV36_TETPH

26. oxoglutarate dehydrogenase (lipoamide) (No1) (r_0832No1)
   2-oxoglutarate [mitochondrion] + H+ [mitochondrion] + lipoamide [mitochondrion] + 4.2801e-07 prot_G8BS75 [cytoplasm] + 4.2801e-07 prot_G8BMV8 [cytoplasm] + 4.2801e-07 prot_G8BV36 [cytoplasm] => CO2 [mitochondrion] + S(8)-succinyldihydrolipoamide [mitochondrion]
   Genes: G8BMV8_TETPH and G8BS75_TETPH and G8BV36_TETPH

27. oxoglutarate dehydrogenase (dihydrolipoamide S-succinyltransferase) (No1) (r_0831No1)
   CoA [mitochondrion] + S(8)-succinyldihydrolipoamide [mitochondrion] + 3.0899e-07 prot_G8BS75 [cytoplasm] + 3.0899e-07 prot_G8BMV8 [cytoplasm] + 3.0899e-07 prot_G8BV36 [cytoplasm] => dihydrolipoamide [mitochondrion] + succinyl-CoA [mitochondrion]
   Genes: G8BMV8_TETPH and G8BS75_TETPH and G8BV36_TETPH

28. succinate-CoA ligase (ADP-forming) (No1) (r_1022No1)
   ADP [mitochondrion] + phosphate [mitochondrion] + succinyl-CoA [mitochondrion] + 1.382e-06 prot_G8BNW9 [cytoplasm] + 1.382e-06 prot_G8BTL3 [cytoplasm] => ATP [mitochondrion] + CoA [mitochondrion] + succinate [mitochondrion]
   Genes: G8BNW9_TETPH and G8BTL3_TETPH

29. glycine-cleavage complex (lipoylprotein) (No1) (r_0506No1)
   H+ [mitochondrion] + L-glycine [mitochondrion] + lipoylprotein [mitochondrion] + 3.0899e-07 prot_G8BS75 [cytoplasm] + 3.0899e-07 prot_G8BWF0 [cytoplasm] + 3.0899e-07 prot_G8C0E8 [cytoplasm] => CO2 [mitochondrion] + S(8)-aminomethyldihydrolipoylprotein [mitochondrion]
   Genes: G8C0E8_TETPH and G8BS75_TETPH and G8BWF0_TETPH

30. glycine-cleavage complex (lipoylprotein) (No1) (r_0507No1)
   S(8)-aminomethyldihydrolipoylprotein [mitochondrion] + THF [mitochondrion] + 3.0899e-07 prot_G8BS75 [cytoplasm] + 3.0899e-07 prot_G8BWF0 [cytoplasm] + 3.0899e-07 prot_G8C0E8 [cytoplasm] => 5,10-methylenetetrahydrofolate [mitochondrion] + ammonium [mitochondrion] + dihydrolipoylprotein [mitochondrion]
   Genes: G8C0E8_TETPH and G8BS75_TETPH and G8BWF0_TETPH

31. glycine-cleavage complex (lipoylprotein) (No1) (r_0508No1)
   dihydrolipoylprotein [mitochondrion] + NAD [mitochondrion] + 3.0899e-07 prot_G8BS75 [cytoplasm] + 3.0899e-07 prot_G8BWF0 [cytoplasm] + 3.0899e-07 prot_G8C0E8 [cytoplasm] => H+ [mitochondrion] + lipoylprotein [mitochondrion] + NADH [mitochondrion]
   Genes: G8C0E8_TETPH and G8BS75_TETPH and G8BWF0_TETPH

32. itaconate-CoA ligase (ADP-forming) (No1) (r_0668No1)
   ATP [mitochondrion] + CoA [mitochondrion] + itaconate [mitochondrion] + 4.7241e-06 prot_G8BNW9 [cytoplasm] + 4.7241e-06 prot_G8BTL3 [cytoplasm] => ADP [mitochondrion] + itaconyl-CoA [mitochondrion] + phosphate [mitochondrion]
   Genes: G8BNW9_TETPH and G8BTL3_TETPH

33. itaconate-CoA ligase (ADP-forming) (reversible) (No1) (r_0668_REVNo1)
   ADP [mitochondrion] + itaconyl-CoA [mitochondrion] + phosphate [mitochondrion] + 1.2626e-05 prot_G8BNW9 [cytoplasm] + 1.2626e-05 prot_G8BTL3 [cytoplasm] => ATP [mitochondrion] + CoA [mitochondrion] + itaconate [mitochondrion]
   Genes: G8BNW9_TETPH and G8BTL3_TETPH